UDP-alpha-D-glucuronate biosynthesis in Thalassobius vesicularis

Class: Nucleotide-sugar biosynthesis. Proteins placed by automatic annotation (unreviewed entries).

Sub-pathway: UDP-alpha-D-glucuronate from UDP-alpha-D-glucose
Step 1 of 1: UDP-glucose 6-dehydrogenase (EC 1.1.1.22). Genes: E7681_03505 (A0A4S3MDH6)
  UDP-alpha-D-glucose + 2 NAD(+) + H2O = UDP-alpha-D-glucuronate + 2 NADH + 3 H(+) [RHEA:23596]
